Cell cycle organisation > mitosis and meiosis > metaphase to anaphase transition > Anaphase-Promoting Complex/Cyclosome (APC/C)-dependent ubiquitination > APC/C E3 ubiquitin protein ligase complex > arc lamp subcomplex > component APC8
Davidia involucrata, MapMan bin assignment (PLAZA 5.0)

Identifier: 13.3.3.1.1.2.4
Parent bin: Cell cycle organisation > mitosis and meiosis > metaphase to anaphase transition > Anaphase-Promoting Complex/Cyclosome (APC/C)-dependent ubiquitination > APC/C E3 ubiquitin protein ligase complex > arc lamp subcomplex

Genes assigned to this bin (2):
- Dinv13132
- Dinv02657
